D-alanine biosynthesis in Xenorhabdus thuongxuanensis

Class: Amino-acid biosynthesis. Proteins placed by automatic annotation (unreviewed entries).

Sub-pathway: D-alanine from L-alanine
Step 1 of 1: alanine racemase (EC 5.1.1.1). Genes: Xentx_02781 (A0A1Q5TVK3), Xentx_00591 (A0A1Q5U7D6)
  L-alanine = D-alanine [RHEA:20249]
